Pathway: Propanoate metabolism - Vulpes lagopus (Arctic fox)
KEGG pathway vlg00640
Organism: Vulpes lagopus (Arctic fox) (Eukaryotes > Animals > Mammals > Carnivora)
Projected from a reference pathway through KEGG orthologs, so not all of it need apply to this organism.
Class: Metabolism > Carbohydrate metabolism

## Propanoyl-CoA metabolism, propanoyl-CoA => succinyl-CoA (module M00741, complete in this genome)
1. Propanoyl-CoA => (S)-Methylmalonyl-CoA. ATP + Propanoyl-CoA + HCO3- <=> ADP + Orthophosphate + (S)-Methylmalonyl-CoA (R01859, EC 6.4.1.3). Catalysed by propionyl-CoA carboxylase alpha subunit: PCCA (121476987); propionyl-CoA carboxylase beta subunit: PCCB (121479122).
2. (S)-Methylmalonyl-CoA <=> (R)-Methylmalonyl-CoA. (R)-Methylmalonyl-CoA <=> (S)-Methylmalonyl-CoA (R02765, EC 5.1.99.1). Catalysed by methylmalonyl-CoA/ethylmalonyl-CoA epimerase: 121488836, 121496088.
3. (R)-Methylmalonyl-CoA <=> Succinyl-CoA (R00833, EC 5.4.99.2). Catalysed by methylmalonyl-CoA mutase: MMUT (121495391).

## Malonate semialdehyde pathway, propanoyl-CoA => acetyl-CoA (module M00013, partly present)
1. Propanoyl-CoA <=> Propenoyl-CoA. Electron-transferring flavoprotein + Propanoyl-CoA <=> Reduced electron-transferring flavoprotein + Propenoyl-CoA (R04432, EC 1.3.8.1). Catalysed by butyryl-CoA dehydrogenase: ACADS (121475785). Alternatively: Propanoyl-CoA + Oxygen <=> Propenoyl-CoA + Hydrogen peroxide (R12356, EC 1.3.3.6). Catalysed by acyl-CoA oxidase: ACOX1 (121473843), ACOX3 (121489131).
2. Propenoyl-CoA <=> 3-Hydroxypropionyl-CoA. 3-Hydroxypropionyl-CoA <=> Propenoyl-CoA + H2O (R03045, EC 4.2.1.17). Catalysed by enoyl-CoA hydratase: ECHS1 (121484369); enoyl-CoA hydratase / 3-hydroxyacyl-CoA dehydrogenase / 3,2-trans-enoyl-CoA isomerase: EHHADH (121477417); enoyl-CoA hydratase / long-chain 3-hydroxyacyl-CoA dehydrogenase: HADHA (121490718).
3. 3-Hydroxypropionyl-CoA => 3-Hydroxypropanoate. 3-Hydroxypropanoate + CoA <=> 3-Hydroxypropionyl-CoA + H2O (R03158, EC 3.1.2.4). Catalysed by 3-hydroxyisobutyryl-CoA hydrolase: HIBCH (121480578).
4. 3-Hydroxypropanoate <=> 3-Oxopropanoate. Reaction R01608. No gene is listed for this step.
5. 3-Oxopropanoate => Acetyl-CoA. 3-Oxopropanoate + CoA + NAD+ <=> Acetyl-CoA + CO2 + NADH + H+ (R00705, EC 1.2.1.18, 1.2.1.27). Catalysed by malonate-semialdehyde dehydrogenase (acetylating) / methylmalonate-semialdehyde dehydrogenase: ALDH6A1 (121493321). Alternatively: 3-Oxopropanoate + CoA + NADP+ <=> Acetyl-CoA + CO2 + NADPH + H+ (R00706, EC 1.2.1.18). Catalysed by malonate-semialdehyde dehydrogenase (acetylating) / methylmalonate-semialdehyde dehydrogenase: ALDH6A1.

## Further reactions
* Propanoyl-CoA <=> Propionyladenylate. Propionyladenylate + CoA <=> AMP + Propanoyl-CoA (R00926, EC 6.2.1.1, 6.2.1.17). Catalysed by acetyl-CoA synthetase: ACSS2 (121478091), ACSS1 (121478638); propionyl-CoA synthetase: ACSS3 (121481456).
* Propionyladenylate <=> Propanoate. ATP + Propanoate <=> Diphosphate + Propionyladenylate (R01354, EC 6.2.1.1, 6.2.1.17). Catalysed by acetyl-CoA synthetase: ACSS2, ACSS1; propionyl-CoA synthetase: ACSS3.
* Thiamin diphosphate + 2-Oxobutanoate => 2-(alpha-Hydroxypropyl)thiamine diphosphate. 2-Oxobutanoate + Thiamin diphosphate <=> 2-(alpha-Hydroxypropyl)thiamine diphosphate + CO2 (R10996, EC 1.2.4.4). Catalysed by 2-oxoisovalerate dehydrogenase E1 component subunit alpha: BCKDHA (121485072); 2-oxoisovalerate dehydrogenase E1 component subunit beta: BCKDHB (121495360).
* 2-(alpha-Hydroxypropyl)thiamine diphosphate + Enzyme N6-(lipoyl)lysine <=> Enzyme N6-(S-propyldihydrolipoyl)lysine + Thiamin diphosphate (R10997, EC 1.2.4.4). Catalysed by 2-oxoisovalerate dehydrogenase E1 component subunit alpha: BCKDHA; 2-oxoisovalerate dehydrogenase E1 component subunit beta: BCKDHB.
* Enzyme N6-(S-propyldihydrolipoyl)lysine => Enzyme N6-(dihydrolipoyl)lysine + Propanoyl-CoA. Propanoyl-CoA + Enzyme N6-(dihydrolipoyl)lysine <=> CoA + Enzyme N6-(S-propyldihydrolipoyl)lysine (R10998, EC 2.3.1.168). Catalysed by 2-oxoisovalerate dehydrogenase E2 component (dihydrolipoyl transacylase): DBT (121487627).
* Enzyme N6-(dihydrolipoyl)lysine => Enzyme N6-(lipoyl)lysine. Enzyme N6-(dihydrolipoyl)lysine + NAD+ <=> Enzyme N6-(lipoyl)lysine + NADH + H+ (R07618, EC 1.8.1.4). Catalysed by dihydrolipoyl dehydrogenase: DLD (121471968).
* beta-Alanine <=> 3-Oxopropanoate. beta-Alanine + 2-Oxoglutarate <=> 3-Oxopropanoate + L-Glutamate (R00908, EC 2.6.1.19). Catalysed by 4-aminobutyrate aminotransferase / (S)-3-amino-2-methylpropionate transaminase: ABAT (121487327).
* Acetyl-CoA => Malonyl-CoA. ATP + Acetyl-CoA + HCO3- <=> ADP + Orthophosphate + Malonyl-CoA (R00742, EC 6.4.1.2). Catalysed by acetyl-CoA carboxylase / biotin carboxylase 2: ACACB (121475814); acetyl-CoA carboxylase, biotin carboxylase subunit: 121495271; acetyl-CoA carboxylase biotin carboxyl carrier protein: 121495274; acetyl-CoA carboxylase / biotin carboxylase 1: ACACA (121472547).
* Malonyl-CoA => Acetyl-CoA. Malonyl-CoA <=> Acetyl-CoA + CO2 (R00233, EC 4.1.1.9). Catalysed by malonyl-CoA decarboxylase: MLYCD (121500139).
* (S)-Methylmalonyl-CoA => Propanoyl-CoA. (S)-Methylmalonyl-CoA <=> Propanoyl-CoA + CO2 (R00923, EC 4.1.1.-). Catalysed by ethylmalonyl-CoA/methylmalonyl-CoA decarboxylase: 121477145, ECHDC1 (121485820).
* (S)-Methylmalonate semialdehyde => Propanoyl-CoA. (S)-Methylmalonate semialdehyde + CoA + NAD+ <=> Propanoyl-CoA + CO2 + NADH + H+ (R00935, EC 1.2.1.27). Catalysed by malonate-semialdehyde dehydrogenase (acetylating) / methylmalonate-semialdehyde dehydrogenase: ALDH6A1.
* Succinate <=> Succinyl-CoA. GTP + Succinate + CoA <=> GDP + Orthophosphate + Succinyl-CoA (R00432, EC 6.2.1.4). Catalysed by succinyl-CoA synthetase alpha subunit: SUCLG1 (121491184); succinyl-CoA synthetase beta subunit: SUCLA2 (121477090), SUCLG2 (121496134).
* 2-Hydroxybutanoic acid <=> 2-Oxobutanoate. 2-Hydroxybutanoic acid + NAD+ <=> 2-Oxobutanoate + NADH + H+ (R01000, EC 1.1.1.27). Catalysed by L-lactate dehydrogenase: 121475959, 121476320, 121476435, 121477018, 121477827, 121480194, LDHB (121480205), 121484836, 121493336, 121499082, 121500962.

## Modules complete in this genome
* Propanoyl-CoA metabolism, propanoyl-CoA => succinyl-CoA (M00741)
